Selenocysteinyl-tRNA(Sec) biosynthesis in Eimeria maxima

Class: Aminoacyl-tRNA biosynthesis. Proteins placed by automatic annotation (unreviewed entries).

Sub-pathway: selenocysteinyl-tRNA(Sec) from L-seryl-tRNA(Sec) (archaeal/eukaryal route)
Step 2 of 2: O-phospho-L-seryl-tRNA(Sec):L-selenocysteinyl-tRNA synthase (EC 2.9.1.2). Genes: EMWEY_00056440 (U6M9T9)
  O-phospho-L-seryl-tRNA(Sec) + selenophosphate + H2O = L-selenocysteinyl-tRNA(Sec) + 2 phosphate [RHEA:25041]
